Glutamate biosynthesis I

Organism: Olea europaea
Source: Plant Reactome R-OEU-1119596; GO: L-glutamate biosynthetic process (GO:0097054)

Inferred computationally, by protein orthology, from the curated rice pathway; names of forms and residue numbers follow that pathway's proteins.

Part of: Amino acid biosynthesis

Steps:

(1) glutamate synthase (NADPH)
Inputs: L-Gln + 2OG + NADPH + H+
Outputs: 2 L-Glu + NADP+
Location: plastid stroma
Enzyme or catalyst: glutamate synthase (NADPH) [cytosol], glutamate synthase (NADPH) activity (EC 1.4.1.13)
Where:
  L-Gln = L-glutamine zwitterion
  2OG = 2-oxoglutarate(2-)
  L-Glu = L-glutamate(1-)
  glutamate synthase (NADPH) = any of OE9A074087, Homologues of hydroxyacid oxidase 1 (LOC_OS03G57220.1)
  Homologues of hydroxyacid oxidase 1 (LOC_OS03G57220.1) = any of OE9A016382, OE9A100805, OE9A113573

Participating genes (4): OE9A016382, OE9A074087, OE9A100805, OE9A113573